EMBL GEMs Granulicella pectinivorans DSM 21001: Phosphate and sulfur
Organism: Granulicella pectinivorans DSM 21001
7 reactions and 2 genes.
The model file names no subsystems; reactions are grouped by the subsystem or pathway that their identifiers have in BiGG, VMH, KEGG or MetaCyc, so a group may be only a fragment of its pathway.

1. FMN dependent monooxygenase  ethanesulfonate (FDMO1)
   O2 + Ethanesulfonate + Flavin mononucleotide reduced => Acetaldehyde + FMN + H+ + H2O + Sulfite  (cytosol)
   Genes: WP_089839323.1

2. Sulfite reductase  NADPH2 (SULR_1), EC 1.8.1.2
   4 H+ + 3 NADPH + Sulfite => 3 H2O + Hydrogen sulfide + 3 NADP+  (cytosol)
   Genes: WP_089838801.1

3. FmnRD dependent monooxygenase  methanesulfonate (FDMO_1)
   Methanesulfonate + O2 + Flavin mononucleotide reduced => Formaldehyde + FMN + H+ + H2O + Sulfite  (cytosol)
   Genes: WP_089839323.1

4. FMN dependent monooxygenase  hexanesulfonate (FDMO3_1)
   O2 + Flavin mononucleotide reduced + Hexanesulfonate => FMN + H+ + H2O + Sulfite + Hexanal  (cytosol)
   Genes: WP_089839323.1

5. FMN dependent monooxygenase  taurine (FDMO4_1)
   O2 + Taurine + Flavin mononucleotide reduced => FMN + H+ + H2O + Sulfite + Aminoacetaldehyde  (cytosol)
   Genes: WP_089839323.1

6. FMN dependent monooxygenase  sulfoacetate (FDMO5_1)
   O2 + Flavin mononucleotide reduced + Sulfoacetate => FMN + Glyoxylate + H+ + H2O + Sulfite  (cytosol)
   Genes: WP_089839323.1

7. FMN dependent monooxygenase  isethionate (FDMO6_1)
   O2 + Flavin mononucleotide reduced + Isethionate => FMN + Glycolaldehyde + H+ + H2O + Sulfite  (cytosol)
   Genes: WP_089839323.1